MapMan bin: Secondary metabolism > terpenoids > mevalonate pathway > isopentenyl diphosphate isomerase
Species: Selaginella moellendorffii
Database: MapMan bin assignment (PLAZA 5.0)
Identifier: 9.1.1.7
Parent bin: Secondary metabolism > terpenoids > mevalonate pathway

Genes assigned to this bin (1):
- SMO367G0306
